phaeogem Chrysoparadoxa australica: PWY-8142
Organism: Chrysoparadoxa australica
3 reactions and 9 genes.

1. myo-Inositol:oxygen oxidoreductase
   dioxygen + myo-inositol => aldehydo-D-glucuronate + H2O + H+  (cytosol)
   Genes: C_australica_Contig_2200_1_28

2. L-Gulonate:NADP+ 6-oxidoreductase
   aldehydo-D-glucuronate + NADPH + H+ => L-gulonate + NADP+  (cytosol)
   Genes: C_australica_Contig_1025_2_2

3. L-Gulono-1,4-lactone lactonohydrolase
   H2O + L-gulono-1,4-lactone <=> H+ + L-gulonate  (cytosol)
   Genes: (C_australica_Contig_1022_11_2) or (C_australica_Contig_1870_1_1) or (C_australica_Contig_9277_1_1) or (C_australica_Contig_303_14_4) or (C_australica_Contig_6135_1_1) or (C_australica_Contig_18148_1_1) or (C_australica_Contig_7538_2_1)